A KEGG organism pathway
Organism: Arvicola amphibius (Eurasian water vole) (Eukaryotes > Animals > Mammals > Rodents)
Genes are placed on KEGG's reference pathway by orthology. The organism may not use every step.

[Interactions and regulation (reference wiring, genes placed by orthology)]
* Cdh1 activates Ctnnb1.
* Ctnnb1 is linked to Ctnna2/Ctnna1/Ctnna3 and Arhgap10 (relation type not given).
* Arhgap10 activates Actg1/Actb.
* Cbl ubiquitinates Met.
* Met phosphorylates Gab1.
* Gab1 activates Pik3r1 group (Pik3r1, Pik3r2, Pik3cb, Pik3cd, Pik3ca, 119817743 [PIK3R1_2_3]) and Crk/Crkl.
* Pik3r1 group activates Cdc42/119806427 [CDC42].
* Cdc42/119806427 [CDC42] activates Wasl.
* Wasl activates Actr2 group (Actr2, Actr3b, Actr3, Arpc5l, Arpc5, Arpc4, Arpc3, Arpc1b, Arpc1a, Arpc2, 119805480 [ARPC3], 119805125 [ARPC1A_B], 119815289 [ARPC1A_B]).
* Actr2 group activates Actg1/Actb.
* Crk/Crkl activates Dock1.
* Dock1 activates Rac1/119814535 [RAC1].
* Rac1/119814535 [RAC1] activates Wasf1/Wasf2.
* Wasf1/Wasf2 activates Actr2 group.
* Src activates Cttn/Hcls1 and Ptk2.
* Cttn/Hcls1 activates Dnm1/Dnm3/Dnm2.
* Ptk2 activates Bcar1.
* Bcar1 phosphorylates Pxn.
* Pxn activates Actg1/Actb.
* Fn1 activates Itga5/Itgb1.
* Itga5/Itgb1 activates Ilk.
* Ilk phosphorylates Pxn.
* Arhgef26 activates Rhog.
* Rhog activates Elmo1/Elmo2/Elmo3.
* Elmo1/Elmo2/Elmo3 activates Dock1.
* Rhoa/119807840 [RHOA] activates Actg1/Actb.
* Vcl activates Actg1/Actb.

[Genes]
* Pik3cb (119810503): phosphatidylinositol 4,5-bisphosphate 3-kinase catalytic subunit beta isoform isoform X1 [K00922; EC 2.7.1.153]
* Pik3cd (119816315): phosphatidylinositol 4,5-bisphosphate 3-kinase catalytic subunit delta isoform isoform X1 [K00922; EC 2.7.1.153]
* Pik3ca (119826317): LOW QUALITY PROTEIN: phosphatidylinositol 4,5-bisphosphate 3-kinase catalytic subunit alpha isoform [K00922; EC 2.7.1.153]
* Dnm1 (119819383): dynamin-1 isoform X1 [K01528; EC 3.6.5.5]
* Dnm3 (119827541): dynamin-3 isoform X1 [K01528; EC 3.6.5.5]
* Ctnnb1 (119808978): catenin beta-1 [K02105]
* Pik3r1 (119808979): phosphatidylinositol 3-kinase regulatory subunit alpha isoform X1 [K02649]
* Pik3r2 (119812102): phosphatidylinositol 3-kinase regulatory subunit beta [K02649]
* 119817743: phosphoinositide-3-kinase regulatory subunit alpha/beta/delta [K02649]
* 119814535: Ras-related C3 botulinum toxin substrate 1 [K04392]
* Rac1 (119824999): ras-related C3 botulinum toxin substrate 1 isoform X1 [K04392]
* 119806427: cell division control protein 42 homolog [K04393]
* Cdc42 (119816496): cell division control protein 42 homolog [K04393]
* Crk (119811835): adapter molecule crk isoform X1 [K04438]
* Crkl (119824768): crk-like protein [K04438]
* 119807840: Ras homolog gene family, member A [K04513]
* Rhoa (119810493): transforming protein RhoA [K04513]
* Clta (119826320): clathrin light chain A [K04644]
* Cltb (119816795): clathrin light chain B [K04645]
* Cltc (119811294): clathrin heavy chain 1 [K04646]
* Cbl (119809631): E3 ubiquitin-protein ligase CBL isoform X1 [K04707; EC 2.3.2.27]
* Met (119806540): hepatocyte growth factor receptor [K05099; EC 2.7.10.1]
* Cdh1 (119802116): cadherin-1 [K05689]
* Ctnna2 (119806837): catenin alpha-2 isoform X1 [K05691]
* Ctnna1 (119814100): catenin alpha-1 [K05691]
* Ctnna3 (119822763): catenin alpha-3 [K05691]
* Actg1 (119811081): actin, cytoplasmic 2 [K05692]
* Actb (119825660): actin, cytoplasmic 1 [K05692]
* Vcl (119799742): vinculin isoform X1 [K05700]
* Src (119814345): proto-oncogene tyrosine-protein kinase Src [K05704; EC 2.7.10.2]
* Fn1 (119820335): fibronectin isoform X1 [K05717]
* Itgb1 (119802025): integrin beta-1 [K05719]
* Ptk2 (119823930): focal adhesion kinase 1 isoform X1 [K05725; EC 2.7.10.2]
* Bcar1 (119802091): breast cancer anti-estrogen resistance protein 1 isoform X1 [K05726]
* Wasf2 (119817479): WAS protein family, member 2 [K05748]
* Wasf1 (119821196): WAS protein family, member 1 [K05753]
* Arpc5l (119819611): actin-related protein 2/3 complex subunit 5-like protein [K05754]
* Arpc5 (119828102): actin-related protein 2/3 complex subunit 5 [K05754]
* Arpc4 (119806617): actin-related protein 2/3 complex subunit 4 [K05755]
* 119805480: actin related protein 2/3 complex, subunit 3 [K05756]
* Arpc3 (119825591): actin-related protein 2/3 complex subunit 3 [K05756]
* 119805125: actin related protein 2/3 complex, subunit 1A/1B [K05757]
* 119815289: actin related protein 2/3 complex, subunit 1A/1B [K05757]
* Arpc1b (119824722): actin-related protein 2/3 complex subunit 1B [K05757]
* Arpc1a (119825040): actin-related protein 2/3 complex subunit 1A [K05757]
* Arpc2 (119820838): actin-related protein 2/3 complex subunit 2 [K05758]
* Pxn (119824800): paxillin isoform X1 [K05760]
* Cttn (119815909): src substrate cortactin isoform X1 [K06106]
* Hcls1 (119824646): hematopoietic lineage cell-specific protein [K06106]
* Ilk (119824629): integrin-linked protein kinase [K06272; EC 2.7.11.1]
* Cav1 (119807503): caveolin-1 [K06278]
* Shc1 (119800744): SHC-transforming protein 1 isoform X1 [K06279]
* Itga5 (119822836): integrin alpha-5 isoform X1 [K06484]
* Rhog (119827386): Ras homolog gene family, member G [K07863]
* Gab1 (119801830): GRB2-associated-binding protein 1 isoform X1 [K09593]
* Elmo1 (119816508): engulfment and cell motility protein 1 [K12366]
* Cav2 (119807487): caveolin-2 [K12958]
* Cav3 (119808233): caveolin-3 [K12959]
* Dock1 (119814464): dedicator of cytokinesis protein 1 isoform X1 [K13708]
* Mad2l2 (119816383): mitotic spindle assembly checkpoint protein MAD2B [K13728]
* Arhgap10 (119801832): Rho GTPase-activating protein 10 [K13736]
* Septin1 (119811851): septin 1 [K13737]
* Cd2ap (119823731): CD2-associated protein [K13738]
* Arhgef26 (119825956): Rho guanine nucleotide exchange factor 26 [K13744]
* Septin9 (119812053): septin 3/9/12 [K16938]
* Septin12 (119812762): septin 3/9/12 [K16938]
* Septin3 (119822801): septin 3/9/12 [K16938]
* Septin6 (119804671): septin 6/8/11 [K16939]
* Septin8 (119812750): septin 6/8/11 [K16939]
* Septin11 (119827266): septin 6/8/11 [K16939]
* Septin2 (119820245): septin 2 [K16942]
* Actr2 (119800989): actin-related protein 2 [K17260]
* Shc2 (119825434): SHC-transforming protein 2 [K17447]
* Shc3 (119817129): SHC-transforming protein 3 [K17448]
* Shc4 (119815646): SHC-transforming protein 4 isoform X1 [K17449]
* Actr3b (119807836): actin-related protein 3B [K18584]
* Actr3 (119827552): actin-related protein 3 [K18584]
* Elmo2 (119814802): engulfment and cell motility protein 2 [K18985]
* Elmo3 (119801902): engulfment and cell motility protein 3 [K19241]
* Dnm2 (119810835): dynamin-2 isoform X1 [K23484; EC 3.6.5.5]
* Wasl (119806505): neural Wiskott-Aldrich syndrome protein isoform X1 [K23612]

The pathway described above: Bacterial invasion of epithelial cells - Arvicola amphibius (Eurasian water vole)
KEGG pathway aamp05100
Class: Human Diseases > Infectious disease: bacterial
